MapMan bin: Protein biosynthesis > ribosome biogenesis > small ribosomal subunit (SSU) > SSU proteome > component RPS8
Species: Prasinoderma coloniale
Database: MapMan bin assignment (PLAZA 5.0)
Identifier: 17.1.3.1.9
Parent bin: Protein biosynthesis > ribosome biogenesis > small ribosomal subunit (SSU) > SSU proteome

Genes assigned to this bin (1):
- PRCOL_00001216
